N(7)-methylguanine-tRNA biosynthesis in Chryseotalea sanaruensis

Class: tRNA modification. Proteins placed by automatic annotation (unreviewed entries).

Member: tRNA (guanine(46)-N(7))-methyltransferase (EC 2.1.1.33). Genes: trmB (SanaruYs_04430, A0A401U5M5)
  guanosine(46) in tRNA + S-adenosyl-L-methionine = N(7)-methylguanosine(46) in tRNA + S-adenosyl-L-homocysteine [RHEA:42708]
